L-methionine biosynthesis via de novo pathway in Phalacrocorax carbo

Class: Amino-acid biosynthesis. Proteins placed by automatic annotation (unreviewed entries).

Other members. Genes: N336_12152 (A0A093PZI7)
